Chromatin organisation > post-translational histone modification > PRC1 bifunctional histone ubiquitination and methylation reader complex > core components > modification writer component BMI1
Zoysia japonica ssp. nagirizaki, MapMan bin assignment (PLAZA 5.0)

Identifier: 12.3.6.1.1
Parent bin: Chromatin organisation > post-translational histone modification > PRC1 bifunctional histone ubiquitination and methylation reader complex > core components

Genes assigned to this bin (4):
Zjn_sc00013.1.g03920.1.sm.mkhc, Zjn_sc00065.1.g01970.1.sm.mkhc, Zjn_sc00088.1.g02080.1.sm.mkhc, Zjn_sc00019.1.g02500.1.sm.mkhc
